Organism: Glycine max
Source: MapMan bin assignment (PLAZA 5.0)

Genes assigned to this bin (5):
- LOC100820028 (root phototropism protein 3)
- LOC100810791 (root phototropism protein 3)
- LOC100815459 (root phototropism protein 3)
- LOC100808280 (root phototropism protein 3)
- LOC100790848 (root phototropism protein 3)

MapMan bin: Protein homeostasis > ubiquitin-proteasome system > ubiquitin-fold protein conjugation > Cullin-based ubiquitylation complexes > CUL3-BTB E3 ubiquitin ligase complexes > BTB/POZ substrate adaptor activities > substate adaptor (NPH3)
Identifier: 19.2.2.8.2.2.1
Parent bin: Protein homeostasis > ubiquitin-proteasome system > ubiquitin-fold protein conjugation > Cullin-based ubiquitylation complexes > CUL3-BTB E3 ubiquitin ligase complexes > BTB/POZ substrate adaptor activities
